Organism: Oryza sativa Japonica Group
Source: MapMan bin assignment (MapMan store resource 541)

Subgroup 1 (9):
LOC107276191, LOC112936443, LOC4332164, LOC4333494, LOC4333496, LOC4336253, LOC4346186, LOC4347561, LOC4347840

Subgroup 2 (6):
LOC107277794, LOC4336837, LOC9266311, LOC_Os02g46740, LOC_Os04g50740, LOC_Os04g50760

Subgroup 3 (1):
LOC_Os07g42900

Plant-specific (10):
- LOC4352863 (ATP-dependent RNA helicase DEAH12, chloroplastic)
- LOC107277883 (uncharacterized LOC107277883)
- LOC4347079 (uncharacterized LOC4347079)
- LOC4346618 (E3 ubiquitin-protein ligase RSL1)
- LOC4347144 (E3 ubiquitin-protein ligase RSL1)
- LOC4347077 (uncharacterized LOC4347077)
- LOC4347076 (E3 ubiquitin-protein ligase itt1)
- LOC4345734 (subtilisin-like protease SBT1.5)
- LOC4345732 (E3 ubiquitin-protein ligase RSL1)
- LOC4347078 (E3 ubiquitin-protein ligase RSL1)

MapMan bin: Protein homeostasis > ubiquitin-proteasome system > ubiquitin-fold protein conjugation > ubiquitin conjugation (ubiquitylation) > ubiquitin-ligase E3 activities > RBR-type E3 ligase activities
Identifier: 19.2.2.1.4.4
Parent bin: Protein homeostasis > ubiquitin-proteasome system > ubiquitin-fold protein conjugation > ubiquitin conjugation (ubiquitylation) > ubiquitin-ligase E3 activities
Child terms with annotated genes: Protein homeostasis > ubiquitin-proteasome system > ubiquitin-fold protein conjugation > ubiquitin conjugation (ubiquitylation) > ubiquitin-ligase E3 activities > RBR-type E3 ligase activities > E3 ubiquitin ligase (RBR-Ariadne) (9); Protein homeostasis > ubiquitin-proteasome system > ubiquitin-fold protein conjugation > ubiquitin conjugation (ubiquitylation) > ubiquitin-ligase E3 activities > RBR-type E3 ligase activities > E3 ubiquitin ligase (ARA54) (6); Protein homeostasis > ubiquitin-proteasome system > ubiquitin-fold protein conjugation > ubiquitin conjugation (ubiquitylation) > ubiquitin-ligase E3 activities > RBR-type E3 ligase activities > E3 ubiquitin ligase (RBR-Helicase) (1); Protein homeostasis > ubiquitin-proteasome system > ubiquitin-fold protein conjugation > ubiquitin conjugation (ubiquitylation) > ubiquitin-ligase E3 activities > RBR-type E3 ligase activities > plant-specific E3 ubiquitin ligase (RSL/RFA) (10)
